# RNA processing > RNA homeostasis > mRNA deadenylation-dependent decay > mRNA decapping complex > scaffold component VCS

Organism: Chenopodium quinoa
Source: MapMan bin assignment (MapMan store resource 546)

Genes assigned to this bin (2):
- aur62035638-ra
- aur62017166-ra

Identifier: 16.4.3.2.4
Parent bin: RNA processing > RNA homeostasis > mRNA deadenylation-dependent decay > mRNA decapping complex
